Pathway: Carbon fixation pathways in prokaryotes - Clostridium diolis
KEGG pathway cdy00720
Organism: Clostridium diolis (Prokaryotes > Bacteria > Clostridia > Clostridium)
Derived from the reference map by orthology, which does not show that the pathway is active here.
Class: Metabolism > Energy metabolism

[Phosphate acetyltransferase-acetate kinase pathway, acetyl-CoA => acetate (module M00579, complete in this genome)]
1. Acetyl-CoA <=> Acetyl phosphate. Acetyl-CoA + Orthophosphate <=> CoA + Acetyl phosphate (R00230, EC 2.3.1.8). Catalysed by phosphate acetyltransferase: F3K33_06270; putative phosphotransacetylase: F3K33_20710.
2. Acetyl phosphate <=> Acetate. ATP + Acetate <=> ADP + Acetyl phosphate (R00315, EC 2.7.2.1). Catalysed by acetate kinase: F3K33_06275.

[Reductive citrate cycle (Arnon-Buchanan cycle) (module M00173, partly present)]
1. Acetyl-CoA => Pyruvate. 2 Reduced ferredoxin + Acetyl-CoA + CO2 + 2 H+ <=> 2 Oxidized ferredoxin + Pyruvate + CoA (R01196, EC 1.2.7.1, 1.2.7.11). Catalysed by 2-oxoglutarate/2-oxoacid ferredoxin oxidoreductase subunit alpha: F3K33_18545, F3K33_20685; 2-oxoglutarate/2-oxoacid ferredoxin oxidoreductase subunit beta: F3K33_18550, F3K33_20680; pyruvate-ferredoxin/flavodoxin oxidoreductase: nifJ (F3K33_07550), nifJ (F3K33_09190), nifJ (F3K33_22085). Alternatively: Pyruvate + CoA + Oxidized flavodoxin <=> Acetyl-CoA + CO2 + Reduced flavodoxin (R10866, EC 1.2.8.1). Catalysed by pyruvate-ferredoxin/flavodoxin oxidoreductase: nifJ.
2. Pyruvate => Phosphoenolpyruvate. ATP + Pyruvate + Orthophosphate <=> AMP + Phosphoenolpyruvate + Diphosphate (R00206, EC 2.7.9.1). Catalysed by pyruvate, orthophosphate dikinase: F3K33_04620.
3. Phosphoenolpyruvate => Oxaloacetate. Reaction R00345. No gene is listed for this step.
  Alternative to steps 2-3: Pyruvate => Oxaloacetate. ATP + Pyruvate + HCO3- <=> ADP + Orthophosphate + Oxaloacetate (R00344, EC 6.4.1.1). Catalysed by pyruvate carboxylase: F3K33_25500.
4. Oxaloacetate => (S)-Malate. Reaction R00342. No gene is listed for this step.
5. (S)-Malate <=> Fumarate. (S)-Malate <=> Fumarate + H2O (R01082, EC 4.2.1.2). Catalysed by fumarate hydratase subunit alpha: F3K33_01110; fumarate hydratase subunit beta: F3K33_01115.
6. Fumarate <=> Succinate. Reaction R02164 or R00402. No gene is listed for this step.
7. Succinate => Succinyl-CoA. Reaction R00405. No gene is listed for this step.
8. Succinyl-CoA => 2-Oxoglutarate. 2 Reduced ferredoxin + Succinyl-CoA + CO2 + 2 H+ <=> 2 Oxidized ferredoxin + 2-Oxoglutarate + CoA (R01197, EC 1.2.7.11, 1.2.7.3). Catalysed by 2-oxoglutarate/2-oxoacid ferredoxin oxidoreductase subunit alpha: F3K33_18545, F3K33_20685; 2-oxoglutarate/2-oxoacid ferredoxin oxidoreductase subunit beta: F3K33_18550, F3K33_20680.
9. 2-Oxoglutarate => Isocitrate. Isocitrate + NADP+ <=> 2-Oxoglutarate + CO2 + NADPH + H+ (R00267, EC 1.1.1.42). Catalysed by isocitrate dehydrogenase: F3K33_21485.
10. Isocitrate => cis-Aconitate. Isocitrate <=> cis-Aconitate + H2O (R01900, EC 4.2.1.3). Catalysed by aconitate hydratase: F3K33_00400.
11. cis-Aconitate => Citrate. Citrate <=> cis-Aconitate + H2O (R01325, EC 4.2.1.3). Catalysed by aconitate hydratase: F3K33_00400.
12. Citrate => (3S)-Citryl-CoA. Reaction R01322. No gene is listed for this step.
13. (3S)-Citryl-CoA => Oxaloacetate + Acetyl-CoA. Reaction R00354. No gene is listed for this step.

[Further reactions]
  Acetyl-CoA => Malonyl-CoA. ATP + Acetyl-CoA + HCO3- <=> ADP + Orthophosphate + Malonyl-CoA (R00742, EC 6.4.1.2). Catalysed by acetyl-CoA carboxylase, biotin carboxylase subunit: F3K33_05640, accC (F3K33_13905); acetyl-CoA carboxylase carboxyl transferase subunit alpha: F3K33_05650; acetyl-CoA carboxylase carboxyl transferase subunit beta: F3K33_05645.
  4-Hydroxybutyryl-CoA => Crotonoyl-CoA. 4-Hydroxybutyryl-CoA <=> Crotonoyl-CoA + H2O (R10782, EC 4.2.1.120). Catalysed by 4-hydroxybutyryl-CoA dehydratase / vinylacetyl-CoA-Delta-isomerase: F3K33_10480.
  Acetoacetyl-CoA => Acetyl-CoA. 2 Acetyl-CoA <=> CoA + Acetoacetyl-CoA (R00238, EC 2.3.1.9). Catalysed by acetyl-CoA C-acetyltransferase: F3K33_02355, F3K33_18480.
  CO2 => CO. CO + H2O + 2 Oxidized ferredoxin <=> CO2 + 2 Reduced ferredoxin + 2 H+ (R07157, EC 1.2.7.4). Catalysed by anaerobic carbon-monoxide dehydrogenase catalytic subunit: cooS (F3K33_15405), cooS (F3K33_25905).
  CO2 => Formate. CO2 + Hydrogen <=> Formate (R12754, EC 1.17.98.5). Catalysed by formate dehydrogenase (hydrogenase) / hydrogen-dependent carbon dioxide reductase: F3K33_19415.
  Formate + Tetrahydrofolate => 10-Formyltetrahydrofolate. Tetrahydrofolate + Formate + ATP <=> ADP + Orthophosphate + 10-Formyltetrahydrofolate (R00943, EC 6.3.4.3). Catalysed by formate--tetrahydrofolate ligase: F3K33_00610.
  10-Formyltetrahydrofolate => 5,10-Methenyltetrahydrofolate. 5,10-Methenyltetrahydrofolate + H2O <=> 10-Formyltetrahydrofolate + H+ (R01655, EC 3.5.4.9). Catalysed by methylenetetrahydrofolate dehydrogenase (NADP+) / methenyltetrahydrofolate cyclohydrolase: F3K33_08420; methenyltetrahydrofolate cyclohydrolase: F3K33_05205.
  5,10-Methenyltetrahydrofolate => 5,10-Methylenetetrahydrofolate. 5,10-Methylenetetrahydrofolate + NADP+ <=> 5,10-Methenyltetrahydrofolate + NADPH (R01220, EC 1.5.1.5). Catalysed by methylenetetrahydrofolate dehydrogenase (NADP+) / methenyltetrahydrofolate cyclohydrolase: F3K33_08420.

[Modules complete in this genome]
  Phosphate acetyltransferase-acetate kinase pathway, acetyl-CoA => acetate (M00579)
